L-methionine biosynthesis via de novo pathway in Methylobacter tundripaludum SV96

Class: Amino-acid biosynthesis. Proteins placed by automatic annotation (unreviewed entries).

Sub-pathway: L-homocysteine from O-succinyl-L-homoserine
Step 1 of 1. Genes: metZ (Mettu_0896, G3IQL1)
  O-succinyl-L-homoserine + hydrogen sulfide = L-homocysteine + succinate [RHEA:27826]

Sub-pathway: L-homoserine from L-aspartate
Step 1 of 3: aspartate kinase (EC 2.7.2.4). Genes: Mettu_4081 (G3J156)
  L-aspartate + ATP = 4-phospho-L-aspartate + ADP [RHEA:23776]
Step 2 of 3: aspartate-semialdehyde dehydrogenase (EC 1.2.1.11). Genes: asd (Mettu_0093, G3IT51)
  L-aspartate 4-semialdehyde + phosphate + NADP(+) = 4-phospho-L-aspartate + NADPH + H(+) [RHEA:24284]
Step 3 of 3: homoserine dehydrogenase (EC 1.1.1.3). Genes: Mettu_1040 (G3IS27)
  L-homoserine + NAD(+) = L-aspartate 4-semialdehyde + NADH + H(+) [RHEA:15757]

Sub-pathway: L-methionine from L-homocysteine (MetH route)
Step 1 of 1: methionine synthase (EC 2.1.1.13). Genes: Mettu_1405 (G3ITR9)
  (6S)-5-methyl-5,6,7,8-tetrahydrofolate + L-homocysteine = (6S)-5,6,7,8-tetrahydrofolate + L-methionine [RHEA:11172]
